L-histidine degradation into L-glutamate in Corynebacterium phocae

Class: Amino-acid degradation. Proteins placed by automatic annotation (unreviewed entries).

Sub-pathway: N-formimidoyl-L-glutamate from L-histidine
Step 1 of 3: histidine ammonia-lyase (EC 4.3.1.3). Genes: CPHO_07750 (A0A1L7D461)
  L-histidine = trans-urocanate + NH4(+) [RHEA:21232]
Step 2 of 3: urocanate hydratase (EC 4.2.1.49). Genes: hutU (CPHO_07745, A0A1L7D3W6)
  4-imidazolone-5-propanoate = trans-urocanate + H2O [RHEA:13101]
Step 3 of 3: imidazolonepropionase (EC 3.5.2.7). Genes: CPHO_07740 (A0A1L7D6E4)
  4-imidazolone-5-propanoate + H2O = N-formimidoyl-L-glutamate [RHEA:23660]

Sub-pathway: L-glutamate from N-formimidoyl-L-glutamate (hydrolase route)
Step 1 of 1: formimidoylglutamase (EC 3.5.3.8). Genes: hutG (CPHO_07760, A0A1L7D4D7)
  N-formimidoyl-L-glutamate + H2O = formamide + L-glutamate [RHEA:22492]
